# Oxidative phosphorylation - Peptoniphilus harei
KEGG pathway phar00190
Organism: Peptoniphilus harei (Prokaryotes > Bacteria > other Bacillota > Peptoniphilus)
Projected from a reference pathway through KEGG orthologs, so not all of it need apply to this organism.
Class: Metabolism > Energy metabolism

Reactions
* Ubiquinone + NADH + H+ => Ubiquinol + NAD+. Ubiquinone + NADH + H+ + 4 H+ <=> Ubiquinol + NAD+ + 4 H+ (R11945, EC 7.1.1.2). Catalysed by NADH-quinone oxidoreductase subunit E: NCTC13077_00231, nqo2 (NCTC13077_00352); NADH-quinone oxidoreductase subunit G: NCTC13077_00349.

Other genes on the map
* atpA (NCTC13077_00342): V-type ATP synthase alpha chain [K02117; EC 7.1.2.2, 7.2.2.1]
* ntpA (NCTC13077_01044): V-type sodium ATPase catalytic subunit A [K02117; EC 7.1.2.2, 7.2.2.1]
* ntpB_1 (NCTC13077_00343): V-type sodium pump subunit B [K02118]
* ntpB_2 (NCTC13077_01043): V-type sodium pump subunit B [K02118]
* NCTC13077_00337: V-type ATP synthase subunit C [K02119]
* ntpC (NCTC13077_01046): V-type sodium pump subunit C [K02119]
* atpD (NCTC13077_00344): V-ATPase subunit D [K02120]
* ntpD (NCTC13077_01042): V-type sodium pump subunit D [K02120]
* NCTC13077_00341: V-type ATP synthase subunit E [K02121]
* NCTC13077_01047: V-type ATP synthase subunit E [K02121]
* NCTC13077_00340: V-type ATP synthase subunit F [K02122]
* ntpG (NCTC13077_01045): V-type sodium pump subunit G [K02122]
* NCTC13077_01050: Uncharacterised protein [K02107]
* NCTC13077_00338: V-type ATP synthase subunit I [K02123]
* NCTC13077_01049: V-type ATP synthase subunit I [K02123]
* NCTC13077_00339: V-type ATP synthase subunit K [K02124]
* ntpK (NCTC13077_01048): Sodium ATPase proteolipid component [K02124]
* ppaC (NCTC13077_00672): Manganese-dependent inorganic pyrophosphatase [K15986; EC 3.6.1.1]
* ppk (NCTC13077_01029): Polyphosphate kinase [K00937; EC 2.7.4.1]

Modules complete in this genome
* V/A-type ATPase, prokaryotes (M00159)
